# Cytoskeleton organisation > microtubular network > microtubule Tubulin heterodimer formation > Augmin gamma-Tubulin Ring Complex recruiting complex > component AUG2

Organism: Trochodendron aralioides
Source: MapMan bin assignment (PLAZA 5.0)

Genes assigned to this bin (2):
- TAR624G0840
- TAR626G1663

Identifier: 20.1.2.2.2
Parent bin: Cytoskeleton organisation > microtubular network > microtubule Tubulin heterodimer formation > Augmin gamma-Tubulin Ring Complex recruiting complex
